Organism: Fragaria vesca
Source: MapMan bin assignment (PLAZA 5.0)

Genes assigned to this bin (1):
- FvH4_2g28941

MapMan bin: Carbohydrate metabolism > starch metabolism > granule initiation > initiation factor (MRC/PII1)
Identifier: 3.2.1.3
Parent bin: Carbohydrate metabolism > starch metabolism > granule initiation
